# External stimuli response > temperature > cold response > cold-responsive protein kinase (CRPK)

Organism: Oryza sativa ssp. indica
Source: MapMan bin assignment (PLAZA 5.0)

Genes assigned to this bin (4):
OsR498G0203030300.01, OsR498G0409292800.01, OsR498G0613170800.01, OsR498G0815381500.01

Identifier: 26.4.3.3
Parent bin: External stimuli response > temperature > cold response
